# Ndufb3
Organism: Rattus norvegicus (translated from human by orthology)
Evidence: text mining, prediction, high-throughput screens or automatic expansion of pathway diagrams; not curated as such by hand
Identifier: A0A8I5Y9A4

Text-mined or predicted regulation:
Transcription factors without a cited paper, each regulates transcription of Ndufb3: A6KIC0, Tgif2, Zzz3 [ReMap, DoRothEA confidence D]; Ets1, Fos, Hnf4a [PAZAR, DoRothEA confidence D]; Myc [RegNetwork, TRED, DoRothEA confidence D]